L-proline biosynthesis in Bacteroides luti

Class: Amino-acid biosynthesis. Proteins placed by automatic annotation (unreviewed entries).

Sub-pathway: L-glutamate 5-semialdehyde from L-glutamate
Step 1 of 2: glutamate 5-kinase (EC 2.7.2.11). Genes: proB (SAMN05444405_12517, A0A1M5HAS7)
  L-glutamate + ATP = L-glutamyl 5-phosphate + ADP [RHEA:14877]
Step 2 of 2: glutamate-5-semialdehyde dehydrogenase (EC 1.2.1.41). Genes: proA (SAMN05444405_12518, A0A1M5HA90)
  L-glutamate 5-semialdehyde + phosphate + NADP(+) = L-glutamyl 5-phosphate + NADPH + H(+) [RHEA:19541]

Sub-pathway: L-proline from L-glutamate 5-semialdehyde
Step 1 of 1: pyrroline-5-carboxylate reductase (EC 1.5.1.2). Genes: proC (SAMN05444405_12510, A0A1M5H9N6)
  L-proline + NADP(+) = (S)-1-pyrroline-5-carboxylate + NADPH + 2 H(+) [RHEA:14109]
  L-proline + NAD(+) = (S)-1-pyrroline-5-carboxylate + NADH + 2 H(+) [RHEA:14105]
